Fatty Acid Degradation in Metamycoplasma canadense
Subsystem of KBase model GCF_000828855.1, a genome-scale metabolic model of Metamycoplasma canadense. It holds 3 reactions.
The model file names no subsystems; reactions are grouped by the subsystem or pathway that their identifiers have in BiGG, VMH, KEGG or MetaCyc, so a group may be only a fragment of its pathway.

1. Fatty acid oxidation (double bond on odd num. carbon), peroxisomal (rxn09467_c0)
   8 NADH + 9 Acetyl-CoA + 7 H2O2 + 9 H+ => 8 H2O + 8 NAD + 7 O2 + 8 CoA + Octadecenoyl-CoA  (cytosol)

2. Acetyl-CoA:acetyl-CoA C-acetyltransferase (rxn00178_c0), EC 2.3.1.9
   2 Acetyl-CoA => CoA + Acetoacetyl-CoA  (cytosol)

3. Fatty acid oxidation (double bond on odd num. carbon), peroxisomal (rxn09471_c0)
   6 NADH + 7 Acetyl-CoA + 5 H2O2 + 7 H+ => 6 H2O + 6 NAD + 5 O2 + 6 CoA + Tetradecenoyl-CoA  (cytosol)